gamma-hexachlorocyclohexane degradation in Hypericibacter adhaerens
Subsystem of Hypericibacter-adhaerens (paromita98/RECONSTRUCTION-OF-GENOME-SCALE-METABOLIC-MODEL), a genome-scale metabolic model of Hypericibacter adhaerens. It holds 3 reactions.

1. 3-oxoadipate:NAD+ oxidoreductase (rxn02141_c0), EC 1.3.1.32
   H+ + NADH + Maleylacetate => NAD + 3-Oxoadipate  (cytosol)

2. 3-oxoadipate:NADP+ oxidoreductase (rxn02142_c0), EC 1.3.1.32
   H+ + NADPH + Maleylacetate => NADP + 3-Oxoadipate  (cytosol)

3. maleylacetate reductase (rxn16086_c0), EC 1.3.1.32
   H+ + NADH + 5-Methylmaleylacetate => NAD + 2-Methyl-3-oxoadipate  (cytosol)